CDP-diacylglycerol biosynthesis in Tropicimonas isoalkanivorans

Class: Phospholipid metabolism. Proteins placed by automatic annotation (unreviewed entries).

Sub-pathway: CDP-diacylglycerol from sn-glycerol 3-phosphate
Step 3 of 3: phosphatidate cytidylyltransferase (EC 2.7.7.41). Genes: SAMN04488094_10673 (A0A1I1K6D9)
  a 1,2-diacyl-sn-glycero-3-phosphate + CTP + H(+) = a CDP-1,2-diacyl-sn-glycerol + diphosphate [RHEA:16229]
